One subsystem of Naumovozyma_castellii (Yeast-Species-GEMs, models), a genome-scale metabolic model of Naumovozyma castellii: 21 reactions and 24 genes.

1. gamma-glutamylcysteine synthetase, EC 6.3.2.2
   ATP + L-cysteine + L-glutamate -> ADP + H+ + L-gamma-glutamyl-L-cysteine + phosphate  (cytoplasm)
   Genes: G0VAC7_NAUCC

2. glutathione synthetase, EC 6.3.2.3
   ATP + L-gamma-glutamyl-L-cysteine + L-glycine -> ADP + glutathione + H+ + phosphate  (cytoplasm)
   Genes: G0VJN2_NAUCC

3. g-glutamyltransferase, EC 2.3.2.2, 3.4.19.13
   glutathione + L-alanine -> L-cysteinylglycine + L-gamma-glutamyl-L-alanine  (cytoplasm)
   Genes: G0VEA0_NAUCC

4. glutathione peridoxase, EC 1.11.1.15, 1.11.1.9
   2 glutathione + hydrogen peroxide <-> glutathione disulfide + 2 H2O  (cytoplasm)
   Genes: G0VAU4_NAUCC or G0VHY9_NAUCC or NCAS0F00650 or G0VAU4_NAUCC

5. glutathione oxidoreductase, EC 1.8.1.7
   glutathione disulfide + H+ + NADPH -> 2 glutathione + NADP(+)  (cytoplasm)
   Genes: (G0V9Z6_NAUCC and G0VCH6_NAUCC) or (G0VAU4_NAUCC and G0VCH6_NAUCC) or (G0VAU4_NAUCC and G0VCH6_NAUCC)

6. glucose 6-phosphate dehydrogenase, EC 1.1.1.49
   D-glucose 6-phosphate + NADP(+) -> 6-O-phosphono-D-glucono-1,5-lactone + H+ + NADPH  (cytoplasm)
   Genes: NCAS0H03590 or G0V5B0_NAUCC or NCAS0H03590

7. isocitrate dehydrogenase (NADP), EC 1.1.1.42
   isocitrate + NADP(+) -> 2-oxoglutarate + CO2 + NADPH  (cytoplasm)
   Genes: G0V5S1_NAUCC or G0V7I2_NAUCC or G0VHE3_NAUCC

8. phosphogluconate dehydrogenase, EC 1.1.1.44
   6-phospho-D-gluconate + NADP(+) -> CO2 + D-ribulose 5-phosphate + NADPH  (cytoplasm)
   Genes: G0VGR6_NAUCC

9. glutathione oxidoreductase, EC 1.8.1.7
   glutathione disulfide + H+ + NADPH -> 2 glutathione + NADP(+)  (mitochondrion)
   Genes: (G0VCK4_NAUCC and G0VCH6_NAUCC) or (NCAS0B02290 and G0VCH6_NAUCC)

10. isocitrate dehydrogenase, EC 1.1.1.42
   isocitrate + NADP(+) -> 2-oxoglutarate + CO2 + NADPH  (mitochondrion)
   Genes: G0V5S1_NAUCC or G0V7I2_NAUCC or G0VHE3_NAUCC

11. isocitrate dehydrogenase (NADP+), peroxisomal, EC 1.1.1.42
   isocitrate + NADP(+) -> 2-oxoglutarate + CO2 + NADPH  (peroxisome)
   Genes: G0V5S1_NAUCC or G0V7I2_NAUCC or G0VHE3_NAUCC

12. ornithine decarboxylase, EC 4.1.1.17
   H+ + ornithine -> CO2 + putrescine  (cytoplasm)
   Genes: G0V5T4_NAUCC

13. spermidine synthase, EC 2.5.1.16
   putrescine + S-adenosylmethioninamine -> 5'-S-methyl-5'-thioadenosine + H+ + spermidine  (cytoplasm)
   Genes: G0VJU5_NAUCC

14. spermine synthase, EC 2.5.1.22
   S-adenosylmethioninamine + spermidine -> 5'-S-methyl-5'-thioadenosine + H+ + spermine  (cytoplasm)
   Genes: G0VCU1_NAUCC

15. ribonucleotide reductase, EC 1.17.4.1
   ADP + TRX1 -> dADP + H2O + TRX1 disulphide  (cytoplasm)
   Genes: G0VFY6_NAUCC or G0V6Z9_NAUCC or G0VDZ1_NAUCC or G0VFY6_NAUCC

16. ribonucleotide reductase, EC 1.17.4.1
   ADP + TRX1 -> dADP + H2O + TRX1 disulphide  (nucleus)
   Genes: G0VFY6_NAUCC or G0V6Z9_NAUCC or G0VDZ1_NAUCC or G0VFY6_NAUCC

17. ribonucleotide reductase, EC 1.17.4.1
   CDP + TRX1 -> dCDP + H2O + TRX1 disulphide  (cytoplasm)
   Genes: G0VFY6_NAUCC or G0V6Z9_NAUCC or G0VDZ1_NAUCC or G0VFY6_NAUCC

18. ribonucleotide reductase, EC 1.17.4.1
   CDP + TRX1 -> dCDP + H2O + TRX1 disulphide  (nucleus)
   Genes: G0VFY6_NAUCC or G0V6Z9_NAUCC or G0VDZ1_NAUCC or G0VFY6_NAUCC

19. ribonucleotide reductase, EC 1.17.4.1
   GDP + TRX1 -> dGDP + H2O + TRX1 disulphide  (cytoplasm)
   Genes: G0VFY6_NAUCC or G0V6Z9_NAUCC or G0VDZ1_NAUCC or G0VFY6_NAUCC

20. ribonucleotide reductase, EC 1.17.4.1
   GDP + TRX1 -> dGDP + H2O + TRX1 disulphide  (nucleus)
   Genes: G0VFY6_NAUCC or G0V6Z9_NAUCC or G0VDZ1_NAUCC or G0VFY6_NAUCC

21. thioredoxin reductase (NADPH), EC 1.8.1.7, 1.8.1.9
   H+ + NADPH + TRX1 disulphide -> NADP(+) + TRX1  (mitochondrion)
   Genes: (G0VER9_NAUCC and G0VJ29_NAUCC) or (G0VER9_NAUCC and G0VCH6_NAUCC) or (G0VER9_NAUCC and G0VJ29_NAUCC)

Genes: G0VEA0_NAUCC, G0VAC7_NAUCC, NCAS0H03590, G0V5B0_NAUCC, G0V9Z6_NAUCC, G0VCH6_NAUCC, G0VAU4_NAUCC, G0VCK4_NAUCC, NCAS0B02290, G0VHY9_NAUCC, NCAS0F00650, G0VJN2_NAUCC, G0V5S1_NAUCC, G0V7I2_NAUCC, G0VHE3_NAUCC, G0V5T4_NAUCC, G0VGR6_NAUCC, G0VFY6_NAUCC, G0V6Z9_NAUCC, G0VDZ1_NAUCC, G0VJU5_NAUCC, G0VCU1_NAUCC, G0VER9_NAUCC, G0VJ29_NAUCC

Subsystem: Glutathione metabolism